MapMan bin: Chromatin organisation > post-translational histone modification > histone lysine methylation > JmjC group histone demethylase activities > histone demethylase (KDM5)
Species: Erigeron canadensis
Database: MapMan bin assignment (PLAZA 5.0)
Identifier: 12.3.3.8.2
Parent bin: Chromatin organisation > post-translational histone modification > histone lysine methylation > JmjC group histone demethylase activities

Genes assigned to this bin (1):
- ECA246G1250
